A KEGG organism pathway
Organism: Streptococcus suivaginalis (Prokaryotes > Bacteria > Bacilli > Streptococcus)
The steps and any description are KEGG's general ones. This genome's genes are matched to them by orthology.
Only part of this genome's gene assignments is listed here.

[Reaction sequence 1 (genes listed for only part of it)]
1) Pantothenate => D-4'-Phosphopantothenate. ATP + Pantothenate <=> ADP + D-4'-Phosphopantothenate (R03018, EC 2.7.1.33). Catalysed by type I pantothenate kinase: coaA (PXH68_05045).
2) D-4'-Phosphopantothenate => (R)-4'-Phosphopantothenoyl-L-cysteine. Reaction R04230 or R04231.
3) (R)-4'-Phosphopantothenoyl-L-cysteine => Pantetheine 4'-phosphate. (R)-4'-Phosphopantothenoyl-L-cysteine <=> Pantetheine 4'-phosphate + CO2 (R03269, EC 4.1.1.36). Catalysed by phosphopantothenoylcysteine decarboxylase: coaC (PXH68_04895).
4) Pantetheine 4'-phosphate <=> Dephospho-CoA. ATP + Pantetheine 4'-phosphate <=> Diphosphate + Dephospho-CoA (R03035, EC 2.7.7.3). Catalysed by pantetheine-phosphate adenylyltransferase: coaD (PXH68_07060).
5) Dephospho-CoA => CoA. ATP + Dephospho-CoA <=> ADP + CoA (R00130, EC 2.7.1.24). Catalysed by dephospho-CoA kinase: coaE (PXH68_06600).

[Further reactions]
CoA + Apo-[acyl-carrier protein] => Acyl-carrier protein + Adenosine 3',5'-bisphosphate. CoA + Apo-[acyl-carrier protein] <=> Adenosine 3',5'-bisphosphate + Acyl-carrier protein (R01625, EC 2.7.8.7). Catalysed by holo-[acyl-carrier protein] synthase: acpS (PXH68_01605).
Pyruvate => (S)-2-Acetolactate. (S)-2-Acetolactate + CO2 <=> 2 Pyruvate (R00226, EC 2.2.1.6). Catalysed by acetolactate synthase I/III small subunit: ilvN (PXH68_07875).
(S)-2-Acetolactate => (R)-2,3-Dihydroxy-3-methylbutanoate. (R)-2,3-Dihydroxy-3-methylbutanoate + NADP+ <=> (S)-2-Acetolactate + NADPH + H+ (R04439, EC 1.1.1.86). Catalysed by ketol-acid reductoisomerase: ilvC (PXH68_07870).
(R)-2,3-Dihydroxy-3-methylbutanoate => 3-Methyl-2-oxobutanoic acid. (R)-2,3-Dihydroxy-3-methylbutanoate <=> 3-Methyl-2-oxobutanoic acid + H2O (R04441, EC 4.2.1.9). Catalysed by dihydroxy-acid dehydratase: ilvD (PXH68_07900).
Pantetheine => Pantetheine 4'-phosphate. ATP + Pantetheine <=> ADP + Pantetheine 4'-phosphate (R02971, EC 2.7.1.33). Catalysed by type I pantothenate kinase: coaA.
N-((R)-Pantothenoyl)-L-cysteine => (R)-4'-Phosphopantothenoyl-L-cysteine. ATP + N-((R)-Pantothenoyl)-L-cysteine <=> ADP + (R)-4'-Phosphopantothenoyl-L-cysteine (R04391, EC 2.7.1.33). Catalysed by type I pantothenate kinase: coaA.

This pathway is Pantothenate and CoA biosynthesis - Streptococcus suivaginalis.
KEGG pathway ssuv00770
Class: Metabolism > Metabolism of cofactors and vitamins

[Modules complete in this genome]
Valine/isoleucine biosynthesis, pyruvate => valine / 2-oxobutanoate => isoleucine (M00019)
Coenzyme A biosynthesis, pantothenate => CoA (M00120)
